Organism: Mus musculus (translated from human by orthology)
Evidence: text mining, prediction, high-throughput screens or automatic expansion of pathway diagrams; not curated as such by hand

Text-mined or predicted regulation:
Hif1a (Hypoxia-inducible factor 1-alpha) regulates transcription of [this gene product] [PAZAR, DoRothEA confidence D; PMID 21447827]
Transcription factors without a cited paper, each regulates transcription of [this gene product]: Cebpa, Ctcf, E2f4, Egr1, Foxa1, Foxp1, Gata2, Gata3, Hnf4a, Runx1, Stat1, Tal1 [PAZAR, DoRothEA confidence D]

Target: Kcnj2
Identifier: P35561
Protein name: Inward rectifier potassium channel 2